Organism: Thiothrix caldifontis. Proteins placed by automatic annotation (unreviewed entries).

Sub-pathway: agmatine from L-arginine
Step 1 of 1: arginine decarboxylase (EC 4.1.1.19). Genes: speA (SAMN05660964_00350, A0A1H3WBK9)
  L-arginine + H(+) = agmatine + CO2 [RHEA:17641]

Pathway: agmatine biosynthesis (amine and polyamine biosynthesis) in Thiothrix caldifontis.
